Monobactam biosynthesis - Catenulispora acidiphila
KEGG pathway cai00261
Organism: Catenulispora acidiphila (Prokaryotes > Bacteria > Actinomycetota > Catenulispora)
The steps and any description are KEGG's general ones. This genome's genes are matched to them by orthology.
Class: Metabolism > Biosynthesis of other secondary metabolites

Monobactams are beta-lactam antibiotics containing a monocyclic beta-lactam nucleus, which is structurally different from penicillin and cephalosporin core structures with another fused ring. This diagram shows biosynthesis of nocardicin A, a naturally occurring monobactam, via the pentapeptide formed by condensation of L-4-hydroxyphenylglycine (L-pHPG), L-arginine and L-serine. Other naturally occurring monobactams are also shown but the biosynthetic pathway is not yet fully characterized. Sulfazecin and other 3-aminomonobactamic acid derivatives are derived from serine or threonine, and tabtoxinine-beta-lactam is a phytotoxin. Aztreonam, a synthetic monobactam originally isolated as SQ 26,180 from Chromobacterium violaceum, is the first clinically used monobactam.

Reactions:
- L-4-Hydroxyphenylglycine + L-Arginine + L-Serine => Nocardicin G. 5 ATP + 3 L-4-Hydroxyphenylglycine + L-Arginine + L-Serine + H2O <=> 5 AMP + 5 Diphosphate + Nocardicin G + L-4-Hydroxyphenylglycyl-L-arginine (R10880). Catalysed by MbtH protein: Caci_2721, Caci_5064.
- Sulfate => Adenylyl sulfate. ATP + Sulfate <=> Diphosphate + Adenylyl sulfate (R00529, EC 2.7.7.4). Catalysed by sulfate adenylyltransferase subunit 1: Caci_6267, Caci_6308, Caci_7379; sulfate adenylyltransferase subunit 2: Caci_6268, Caci_6307, Caci_7378.
- (2S,4S)-4-Hydroxy-2,3,4,5-tetrahydrodipicolinate => 2,3,4,5-Tetrahydrodipicolinate. 2,3,4,5-Tetrahydrodipicolinate + NAD+ + H2O <=> (2S,4S)-4-Hydroxy-2,3,4,5-tetrahydrodipicolinate + NADH + H+ (R04198, EC 1.17.1.8). Catalysed by 4-hydroxy-tetrahydrodipicolinate reductase: Caci_7874.
- (2S,4S)-4-Hydroxy-2,3,4,5-tetrahydrodipicolinate => 2,3,4,5-Tetrahydrodipicolinate. 2,3,4,5-Tetrahydrodipicolinate + NADP+ + H2O <=> (2S,4S)-4-Hydroxy-2,3,4,5-tetrahydrodipicolinate + NADPH + H+ (R04199, EC 1.17.1.8). Catalysed by 4-hydroxy-tetrahydrodipicolinate reductase: Caci_7874.
- L-Tyrosine + 4-Hydroxyphenylglyoxylate => L-4-Hydroxyphenylglycine + 3-(4-Hydroxyphenyl)pyruvate. 4-Hydroxyphenylglyoxylate + L-Tyrosine <=> L-4-Hydroxyphenylglycine + 3-(4-Hydroxyphenyl)pyruvate (R06626, EC 2.6.1.103). Catalysed by (S)-3,5-dihydroxyphenylglycine transaminase: Caci_3266.
- 3-(4-Hydroxyphenyl)pyruvate => (S)-4-Hydroxymandelate. 3-(4-Hydroxyphenyl)pyruvate + Oxygen <=> (S)-4-Hydroxymandelate + CO2 (R06632, EC 1.13.11.46). Catalysed by 4-hydroxymandelate synthase: Caci_3256.
